EMBL GEMs Salinihabitans flavidus DSM 27842: Propanoate metabolism
Organism: Salinihabitans flavidus DSM 27842
3 reactions and 3 genes.
The model file names no subsystems; reactions are grouped by the subsystem or pathway that their identifiers have in BiGG, VMH, KEGG or MetaCyc, so a group may be only a fragment of its pathway.

1. Acetyl-CoA synthase (propionate) (ACS2), EC 6.2.1.17
   ATP + CoA + Propionate (n-C3:0) => AMP + Propanoyl-CoA + Diphosphate  (cytosol)
   Genes: WP_093116267.1 or WP_093116834.1

2. Propionyl-CoA carboxylase (PPCOAC), EC 6.4.1.3
   ATP + Bicarbonate + Propanoyl-CoA => ADP + H+ + (S)-Methylmalonyl-CoA + Phosphate  (cytosol)
   Genes: WP_093119600.1

3. (S)-Methylmalonate semialdehyde:NAD+ oxidoreductase (CoA-propanoylating) (MMTSAO), EC 1.2.1.27
   CoA + NAD+ + (S)-Methylmalonate semialdehyde => CO2 + NADH + Propanoyl-CoA  (cytosol)

Genes: WP_093116267.1, WP_093116834.1, WP_093119600.1